Propanoate metabolism - Caldicellulosiruptor hydrothermalis
KEGG pathway chd00640
Organism: Caldicellulosiruptor hydrothermalis (Prokaryotes > Bacteria > other Bacillota > Caldicellulosiruptor)
Derived from the reference map by orthology, which does not show that the pathway is active here.
Class: Metabolism > Carbohydrate metabolism

## Reactions
* (Z)-But-2-ene-1,2,3-tricarboxylate <=> (2S,3R)-3-Hydroxybutane-1,2,3-tricarboxylate. (2S,3R)-3-Hydroxybutane-1,2,3-tricarboxylate <=> (Z)-But-2-ene-1,2,3-tricarboxylate + H2O (R04425, EC 4.2.1.99). Catalysed by aconitate hydratase A / 2-methylisocitrate dehydratase: Calhy_2131.
* Propanoyl-CoA => 2-Oxobutanoate. 2 Oxidized ferredoxin + 2-Oxobutanoate + CoA <=> 2 Reduced ferredoxin + Propanoyl-CoA + CO2 + 2 H+ (R01199, EC 1.2.7.1). Catalysed by pyruvate ferredoxin oxidoreductase alpha subunit: Calhy_1042, Calhy_1814; pyruvate ferredoxin oxidoreductase beta subunit: Calhy_1813; pyruvate ferredoxin oxidoreductase delta subunit: Calhy_1815; pyruvate ferredoxin oxidoreductase gamma subunit: Calhy_1041, Calhy_1816.
* Propanoyl phosphate <=> Propanoyl-CoA. Propanoyl-CoA + Orthophosphate <=> Propanoyl phosphate + CoA (R00921, EC 2.3.1.8). Catalysed by phosphate acetyltransferase: Calhy_1242.
* Thiamin diphosphate + 2-Oxobutanoate => 2-(alpha-Hydroxypropyl)thiamine diphosphate. 2-Oxobutanoate + Thiamin diphosphate <=> 2-(alpha-Hydroxypropyl)thiamine diphosphate + CO2 (R10996, EC 1.2.4.4). Catalysed by 2-oxoisovalerate dehydrogenase E1 component: Calhy_1965.
* 2-(alpha-Hydroxypropyl)thiamine diphosphate + Enzyme N6-(lipoyl)lysine <=> Enzyme N6-(S-propyldihydrolipoyl)lysine + Thiamin diphosphate (R10997, EC 1.2.4.4). Catalysed by 2-oxoisovalerate dehydrogenase E1 component: Calhy_1965.
* Enzyme N6-(dihydrolipoyl)lysine => Enzyme N6-(lipoyl)lysine. Enzyme N6-(dihydrolipoyl)lysine + NAD+ <=> Enzyme N6-(lipoyl)lysine + NADH + H+ (R07618, EC 1.8.1.4). Catalysed by dihydrolipoyl dehydrogenase: Calhy_1966.
* Propanoate <=> Propanoyl phosphate. ATP + Propanoate <=> ADP + Propanoyl phosphate (R01353, EC 2.7.2.1). Catalysed by acetate kinase: Calhy_1243.
* 2-Hydroxybutanoic acid <=> 2-Oxobutanoate. 2-Hydroxybutanoic acid + NAD+ <=> 2-Oxobutanoate + NADH + H+ (R01000, EC 1.1.1.27). Catalysed by L-lactate dehydrogenase: Calhy_0866.
* Glycerone phosphate => Methylglyoxal. Glycerone phosphate <=> Methylglyoxal + Orthophosphate (R01016, EC 4.2.3.3). Catalysed by methylglyoxal synthase: Calhy_1417.

## Compounds on the reference map, across all species
Acetyl-CoA; Succinate; Thiamin diphosphate; Malonyl-CoA; Succinyl-CoA; beta-Alanine; Propanoyl-CoA; 2-Oxobutanoate; Glycerone phosphate; Propanoate; (S)-Lactate; 3-Oxopropanoate; (S)-Lactaldehyde; Propanal; Acrylic acid; Methylglyoxal; Propane-1,2-diol; (S)-Methylmalonyl-CoA; Propynoate; Lactoyl-CoA; Propenoyl-CoA; 3-Hydroxypropanoate; (R)-Methylmalonyl-CoA; Methylmalonate; 2-Methylcitrate; beta-Alanyl-CoA; Propanoyl phosphate; (Z)-But-2-ene-1,2,3-tricarboxylate; (2S,3R)-3-Hydroxybutane-1,2,3-tricarboxylate; Hydroxyacetone; 3-Hydroxypropionyl-CoA; Propane-1-ol; Propionyladenylate; 2-Hydroxybutanoic acid; 3-Oxopropionyl-CoA; (S)-Methylmalonate semialdehyde; Enzyme N6-(lipoyl)lysine; Enzyme N6-(dihydrolipoyl)lysine; 2-(alpha-Hydroxypropyl)thiamine diphosphate; Enzyme N6-(S-propyldihydrolipoyl)lysine; 2-Methyl-trans-aconitate

## Related pathways
* Glycolysis / Gluconeogenesis; Citrate cycle (TCA cycle); Glycine, serine and threonine metabolism; Cysteine and methionine metabolism; Valine, leucine and isoleucine degradation; beta-Alanine metabolism; Pyruvate metabolism; C5-Branched dibasic acid metabolism; Pantothenate and CoA biosynthesis
